Cell cycle organisation > mitosis and meiosis > meiotic recombination > meiotic crossover > class II interference-insensitive crossover pathway
Cenchrus purpureus, MapMan bin assignment (PLAZA 5.0)

Identifier: 13.3.5.5.2
Parent bin: Cell cycle organisation > mitosis and meiosis > meiotic recombination > meiotic crossover
Child terms with annotated genes: Cell cycle organisation > mitosis and meiosis > meiotic recombination > meiotic crossover > class II interference-insensitive crossover pathway > MUS81-dependent pathway (10); Cell cycle organisation > mitosis and meiosis > meiotic recombination > meiotic crossover > class II interference-insensitive crossover pathway > MUS81-independent pathway (9); Cell cycle organisation > mitosis and meiosis > meiotic recombination > meiotic crossover > class II interference-insensitive crossover pathway > Holliday junction resolvase (GEN1) (2); Cell cycle organisation > mitosis and meiosis > meiotic recombination > meiotic crossover > class II interference-insensitive crossover pathway > Holliday junction resolvase (SEND1) (2)

Cell cycle organisation > mitosis and meiosis > meiotic recombination > meiotic crossover > class II interference-insensitive crossover pathway > MUS81-dependent pathway (10):
GWHGAORA030228, GWHGAORA046155, GWHGAORA046219, GWHGAORA021051, GWHGAORA063375, GWHGAORA021034, GWHGAORA046218, GWHGAORA030227, GWHGAORA064089, GWHGAORA046154

Cell cycle organisation > mitosis and meiosis > meiotic recombination > meiotic crossover > class II interference-insensitive crossover pathway > MUS81-independent pathway (9):
GWHGAORA014876 GWHGAORA046703 GWHGAORA014944 GWHGAORA053428 GWHGAORA064039 GWHGAORA057983 GWHGAORA017185 GWHGAORA010080 GWHGAORA049513

Cell cycle organisation > mitosis and meiosis > meiotic recombination > meiotic crossover > class II interference-insensitive crossover pathway > Holliday junction resolvase (GEN1) (2):
GWHGAORA007508, GWHGAORA048300

Cell cycle organisation > mitosis and meiosis > meiotic recombination > meiotic crossover > class II interference-insensitive crossover pathway > Holliday junction resolvase (SEND1) (2):
GWHGAORA035419, GWHGAORA013942
